Folate biosynthesis - Halocella sp. SP3-1
KEGG pathway hals00790
Organism: Halocella sp. SP3-1 (Prokaryotes > Bacteria > Clostridia > Halocella)
Genes are placed on KEGG's reference pathway by orthology. The organism may not use every step.
Class: Metabolism > Metabolism of cofactors and vitamins

[Tetrahydrofolate biosynthesis, GTP => THF (module M00126, complete in this genome)]
1. GTP => Formamidopyrimidine nucleoside triphosphate. GTP + H2O <=> Formamidopyrimidine nucleoside triphosphate (R00428, EC 3.5.4.16). Catalysed by GTP cyclohydrolase IA: folE (D7D81_09545).
2. Formamidopyrimidine nucleoside triphosphate => 2,5-Diaminopyrimidine nucleoside triphosphate. Formamidopyrimidine nucleoside triphosphate + H2O <=> 2,5-Diaminopyrimidine nucleoside triphosphate + Formate (R05046, EC 3.5.4.16). Catalysed by GTP cyclohydrolase IA: folE.
3. 2,5-Diaminopyrimidine nucleoside triphosphate <=> 2,5-Diamino-6-(5'-triphosphoryl-3',4'-trihydroxy-2'-oxopentyl)-amino-4-oxopyrimidine (R05048, EC 3.5.4.16). Catalysed by GTP cyclohydrolase IA: folE.
4. 2,5-Diamino-6-(5'-triphosphoryl-3',4'-trihydroxy-2'-oxopentyl)-amino-4-oxopyrimidine => 7,8-Dihydroneopterin 3'-triphosphate. 7,8-Dihydroneopterin 3'-triphosphate + H2O <=> 2,5-Diamino-6-(5'-triphosphoryl-3',4'-trihydroxy-2'-oxopentyl)-amino-4-oxopyrimidine (R04639, EC 3.5.4.16). Catalysed by GTP cyclohydrolase IA: folE.
5. 7,8-Dihydroneopterin 3'-triphosphate => Dihydroneopterin phosphate. Reaction R04638. No gene is listed for this step.
6. Dihydroneopterin phosphate => 7,8-Dihydroneopterin. Reaction R04621. No gene is listed for this step.
  Alternative to steps 5-6: 7,8-Dihydroneopterin 3'-triphosphate => 7,8-Dihydroneopterin. 7,8-Dihydroneopterin 3'-triphosphate + 3 H2O <=> 7,8-Dihydroneopterin + 3 Orthophosphate (R04620, EC 3.1.3.1). Catalysed by alkaline phosphatase: D7D81_00680.
7. 7,8-Dihydroneopterin => 6-(Hydroxymethyl)-7,8-dihydropterin. 7,8-Dihydroneopterin <=> Glycolaldehyde + 6-(Hydroxymethyl)-7,8-dihydropterin (R03504, EC 4.1.2.25). Catalysed by 7,8-dihydroneopterin aldolase/epimerase/oxygenase: folB (D7D81_09555).
8. 6-(Hydroxymethyl)-7,8-dihydropterin => 6-Hydroxymethyl-7,8-dihydropterin diphosphate. ATP + 6-(Hydroxymethyl)-7,8-dihydropterin <=> AMP + 6-Hydroxymethyl-7,8-dihydropterin diphosphate (R03503, EC 2.7.6.3). Catalysed by 2-amino-4-hydroxy-6-hydroxymethyldihydropteridine diphosphokinase: folK (D7D81_09560).
9. From the product of step 7: 6-(Hydroxymethyl)-7,8-dihydropterin => Dihydropteroate. 6-(Hydroxymethyl)-7,8-dihydropterin + 4-Aminobenzoate <=> Dihydropteroate + H2O (R03066, EC 2.5.1.15). Catalysed by dihydropteroate synthase: folP (D7D81_09550).
10. From the product of step 8: 6-Hydroxymethyl-7,8-dihydropterin diphosphate => Dihydropteroate. 6-Hydroxymethyl-7,8-dihydropterin diphosphate + 4-Aminobenzoate <=> Diphosphate + Dihydropteroate (R03067, EC 2.5.1.15). Catalysed by dihydropteroate synthase: folP.
11. Dihydropteroate => Dihydrofolate. ATP + Dihydropteroate + L-Glutamate <=> ADP + Orthophosphate + Dihydrofolate (R02237, EC 6.3.2.12, 6.3.2.17). Catalysed by dihydrofolate synthase / folylpolyglutamate synthase: D7D81_06625.
12. Dihydrofolate <=> Tetrahydrofolate. Tetrahydrofolate + NAD+ <=> Dihydrofolate + NADH + H+ (R00936, EC 1.5.1.3). Catalysed by dihydrofolate reductase: D7D81_09565. Alternatively: Tetrahydrofolate + NADP+ <=> Dihydrofolate + NADPH + H+ (R00939, EC 1.5.1.3). Catalysed by dihydrofolate reductase: D7D81_09565.

[Molybdenum cofactor biosynthesis, GTP => molybdenum cofactor (module M00880, partly present)]
1. GTP => (8S)-3',8-Cyclo-7,8-dihydroguanosine 5'-triphosphate. GTP + S-Adenosyl-L-methionine + Reduced acceptor <=> (8S)-3',8-Cyclo-7,8-dihydroguanosine 5'-triphosphate + 5'-Deoxyadenosine + L-Methionine + Acceptor (R09394, EC 4.1.99.22). Catalysed by GTP 3',8-cyclase: moaA (D7D81_16275).
2. (8S)-3',8-Cyclo-7,8-dihydroguanosine 5'-triphosphate => Precursor Z. (8S)-3',8-Cyclo-7,8-dihydroguanosine 5'-triphosphate + H2O <=> Precursor Z + Diphosphate (R11372, EC 4.6.1.17). Catalysed by cyclic pyranopterin monophosphate synthase: moaC (D7D81_16270).
3. Precursor Z => Molybdopterin. Reaction R09395. No gene is listed for this step.
4. Molybdopterin => Adenylated molybdopterin. ATP + Molybdopterin <=> Diphosphate + Adenylated molybdopterin (R09726, EC 2.7.7.75). Catalysed by molybdopterin adenylyltransferase: D7D81_16265.
5. Adenylated molybdopterin => Molybdoenzyme molybdenum cofactor. Adenylated molybdopterin + Molybdate <=> Molybdoenzyme molybdenum cofactor + AMP + H2O (R09735, EC 2.10.1.1). Catalysed by molybdopterin molybdotransferase: D7D81_16280, D7D81_16285.

[Further reactions]
  GTP => 2,5-Diamino-6-(5-phospho-D-ribosylamino)pyrimidin-4(3H)-one. GTP + 4 H2O <=> Formate + 2,5-Diamino-6-(5-phospho-D-ribosylamino)pyrimidin-4(3H)-one + 2 Orthophosphate (R00425, EC 3.5.4.25). Catalysed by 3,4-dihydroxy 2-butanone 4-phosphate synthase / GTP cyclohydrolase II: D7D81_03605.
  7-Cyano-7-carbaguanine => 7-Aminomethyl-7-carbaguanine. 7-Aminomethyl-7-carbaguanine + 2 NADP+ <=> 7-Cyano-7-carbaguanine + 2 NADPH + 2 H+ (R07605, EC 1.7.1.13). Catalysed by 7-cyano-7-deazaguanine reductase: D7D81_13940.
  7,8-Dihydroneopterin => 7,8-Dihydroxanthopterin. 7,8-Dihydroneopterin + Oxygen <=> 7,8-Dihydroxanthopterin + Formate + Glycolaldehyde (R11037, EC 1.13.11.81). Catalysed by 7,8-dihydroneopterin aldolase/epimerase/oxygenase: folB.
  7,8-Dihydroneopterin <=> 7,8-Dihydromonapterin (R11073, EC 5.1.99.8). Catalysed by 7,8-dihydroneopterin aldolase/epimerase/oxygenase: folB.
  4-(beta-D-Ribofuranosyl)aniline 5'-phosphate + 6-Hydroxymethyl-7,8-dihydropterin diphosphate => N-[(7,8-Dihydropterin-6-yl)methyl]-4-(beta-D-ribofuranosyl)aniline 5'-phosphate. 6-Hydroxymethyl-7,8-dihydropterin diphosphate + 4-(beta-D-Ribofuranosyl)aniline 5'-phosphate <=> N-[(7,8-Dihydropterin-6-yl)methyl]-4-(beta-D-ribofuranosyl)aniline 5'-phosphate + Diphosphate (R10339, EC 2.5.1.105). Catalysed by 7,8-dihydropterin-6-yl-methyl-4-(beta-D-ribofuranosyl)aminobenzene 5'-phosphate synthase: D7D81_18370, D7D81_18380.
  Dihydrofolate <=> Folate. Dihydrofolate + NAD+ <=> Folate + NADH + H+ (R02235, EC 1.5.1.3). Catalysed by dihydrofolate reductase: D7D81_09565.
  Folate => Tetrahydrofolate. Tetrahydrofolate + 2 NAD+ <=> Folate + 2 NADH + 2 H+ (R00937, EC 1.5.1.3). Catalysed by dihydrofolate reductase: D7D81_09565.
  Tetrahydrofolate <=> THF-L-glutamate. ATP + Tetrahydrofolate + L-Glutamate <=> ADP + Orthophosphate + THF-L-glutamate (R00942, EC 6.3.2.17). Catalysed by dihydrofolate synthase / folylpolyglutamate synthase: D7D81_06625.
  Folate => Tetrahydrofolate. Tetrahydrofolate + 2 NADP+ <=> Folate + 2 NADPH + 2 H+ (R00940, EC 1.5.1.3). Catalysed by dihydrofolate reductase: D7D81_09565.
  Dihydrofolate <=> Folate. Dihydrofolate + NADP+ <=> Folate + NADPH + H+ (R02236, EC 1.5.1.3). Catalysed by dihydrofolate reductase: D7D81_09565.
  7,8-Dihydrobiopterin => Tetrahydrobiopterin. Tetrahydrobiopterin + NADP+ <=> 7,8-Dihydrobiopterin + NADPH + H+ (R11765, EC 1.5.1.3). Catalysed by dihydrofolate reductase: D7D81_09565.
  THF-polyglutamate <=> THF-polyglutamate. ATP + THF-polyglutamate(n) + L-Glutamate <=> ADP + Orthophosphate + THF-polyglutamate(n+1) (R04241, EC 6.3.2.17). Catalysed by dihydrofolate synthase / folylpolyglutamate synthase: D7D81_06625.

[Modules complete in this genome]
  Tetrahydrofolate biosynthesis, GTP => THF (M00126)
